# Tetrahydromonapterin Biosynthesis (SMP0470465, PW490707)

Organism: Bacteroides eggerthii 1_2_48FAA
Category: Metabolite Pathway / Metabolic
Propagated by homology from SMP0002057

## Summary
This pathway demonstrates the biosynthesis of tetrahydromonapterin in E.coli. However, it is still unclear about biological role of tetrahydromonapterin. GTP cyclohydrolase 1 generates formic acid and 7,8-dihydroneopterin 3'-triphosphate with cofactor GTP and water. 7,8-dihydroneopterin 3'-triphosphate is converted to dihydromonapterin-triphosphate by d-erythro-7,8-dihydroneopterin triphosphate epimerase (folX). Later, dihydromonapterin-triphosphate is hydroxylated to dihydromethysticin, and eventually form tetrahydromonapterin via dihydromonapterin reductase (folM) with cofactor NADPH.

## Proteins
GTP cyclohydrolase 1; dTDP-4-dehydrorhamnose reductase

## Genes in the diagram
folE, HMPREF1016_00031, HMPREF1016_00878

## Compounds and other labels in the diagram
7,8-dihydroneopterin 3'-triphosphate; Dihydromethysticin; Dihydromonapterin-triphosphate; Formic acid; Guanosine triphosphate; Hydrogen Ion; NADP; NADPH; Phosphate; Tetrahydromonapterin; Water